Organism: Triticum turgidum
Source: MapMan bin assignment (PLAZA 5.0)

Component (12):
TRITD4Av1G003820, TRITD6Bv1G196010, TRITD5Av1G018890, TRITD2Bv1G067630, TRITD4Bv1G010020, TRITD4Av1G195760, TRITD5Bv1G010590, TRITD2Av1G057050, TRITD5Av1G012840, TRITD6Av1G200860, TRITD5Av1G198400, TRITD5Bv1G019090

Component (25):
TRITD1Av1G178040, TRITD1Av1G219100, TRITD1Bv1G164160, TRITD1Bv1G217310, TRITD2Av1G058010, TRITD2Av1G216220, TRITD2Bv1G068410, TRITD2Bv1G180300, TRITD3Av1G214950, TRITD3Av1G255470, TRITD3Av1G255490, TRITD3Bv1G004850, TRITD3Bv1G199720, TRITD3Bv1G248700, TRITD3Bv1G248710, TRITD6Av1G180390, TRITD6Av1G180630, TRITD6Bv1G169360, TRITD6Bv1G169520, TRITD7Av1G075330, TRITD7Av1G075480, TRITD7Av1G075600, TRITD7Av1G075670, TRITD7Bv1G051020, TRITD7Bv1G051210

Component (18):
TRITD5Bv1G145450 TRITD7Av1G251640 TRITD4Bv1G135300 TRITD7Bv1G199710 TRITD7Bv1G200120 TRITD5Av1G156410 TRITD7Bv1G200260 TRITD1Av1G203590 TRITD1Av1G202870 TRITD4Av1G034800 TRITD7Bv1G061650 TRITD7Av1G087810 TRITD6Av1G061030 TRITD7Bv1G200000 TRITD7Av1G251450 TRITD6Bv1G069830 TRITD1Bv1G193380 TRITD7Bv1G199780

MapMan bin: RNA biosynthesis > transcriptional regulation > NF-Y transcription factor complex
Identifier: 15.5.49
Parent bin: RNA biosynthesis > transcriptional regulation
Child terms with annotated genes: RNA biosynthesis > transcriptional regulation > NF-Y transcription factor complex > component NF-YA (12); RNA biosynthesis > transcriptional regulation > NF-Y transcription factor complex > component NF-YB (25); RNA biosynthesis > transcriptional regulation > NF-Y transcription factor complex > component NF-YC (18)
